Organism: Fictibacillus phosphorivorans. Proteins placed by automatic annotation (unreviewed entries).

Sub-pathway: oxaloacetate from (S)-malate (quinone route)
Step 1 of 1: malate dehydrogenase (quinone) (EC 1.1.5.4). Genes: mqo (AWM68_14630, A0A161RSJ9), mqo (ABE65_010865, A0A168WE35)
  (S)-malate + a quinone = a quinol + oxaloacetate [RHEA:46012]

Sub-pathway: isocitrate from oxaloacetate
Step 1 of 2: citrate synthase (unknown stereospecificity) (EC 2.3.3.16); citrate (Si)-synthase (EC 2.3.3.1). Genes: ABE65_017930 (A0A160IQ56), ABE65_015490 (A0A161IPA5), AWM68_14215 (A0A161RSC5), AWM68_10430 (A0A161RT39)
  oxaloacetate + acetyl-CoA + H2O = citrate + CoA + H(+) [RHEA:16845]
Step 2 of 2: aconitate hydratase (EC 4.2.1.3). Genes: ABE65_009260 (A0A160IMN0), AWM68_06370 (A0A163R0B9)
  citrate = D-threo-isocitrate [RHEA:10336]

Sub-pathway: succinate from succinyl-CoA (ligase route)
Step 1 of 1: succinate--CoA ligase (ADP-forming) (EC 6.2.1.5); succinate--CoA ligase (GDP-forming) (EC 6.2.1.4). Genes: sucD (ABE65_008560, A0A160IKW2), sucC (ABE65_008555, A0A160ILN7), sucD (AWM68_05620, A0A163QWD2), sucC (AWM68_05615, A0A165NFH3)
  succinate + ATP + CoA = succinyl-CoA + ADP + phosphate [RHEA:17661]
  GTP + succinate + CoA = succinyl-CoA + GDP + phosphate [RHEA:22120]

Pathway: tricarboxylic acid cycle (carbohydrate metabolism) in Fictibacillus phosphorivorans.
